Pyrimidine biosynthesis in Labrenzia CP4

Genome GCF_001579905.1 (Alphaproteobacteria); 9 of 10 orthologous groups present.

- PyrB, Asparta (COG0540; Hte carbamoyltransferase, catalytic subunit): ACP90_RS16775 (WP_023014489.1, 321 aa)
- AllB, Dihydroorotase (COG0044; EC 3.5.2.3): ACP90_RS06960 (WP_062487553.1, 475 aa), ACP90_RS14475 (WP_062488723.1, 485 aa), ACP90_RS16780 (WP_031270764.1, 433 aa), ACP90_RS22460 (WP_062490179.1, 443 aa)
  (S)-dihydroorotate + H2O = N-carbamoyl-L-aspartate + H(+)
- PyrD, Dihydroorotate dehydrogenase (COG0167; EC 1.3.5.2): ACP90_RS21675 (WP_062489985.1, 364 aa), ACP90_RS26935 (WP_022999265.1, 437 aa)
  (S)-dihydroorotate + a quinone = orotate + a quinol
- PyrE, Orotate phosphoribosyltransferase (COG0461; EC 2.4.2.10): ACP90_RS18100 (WP_023003787.1, 193 aa)
  orotidine 5'-phosphate + diphosphate = orotate + 5-phospho-alpha-D-ribose 1-diphosphate
- PyrF, Orotidine-5'-phosphate decarboxylase (COG0284; EC 4.1.1.23): ACP90_RS00650 (WP_062485957.1, 263 aa)
  orotidine 5'-phosphate + H(+) = UMP + CO2
- Adk, Adenylate kinase (COG0563; EC 2.7.4.3): ACP90_RS09505 (WP_208993491.1, 181 aa), ACP90_RS12750 (WP_022998251.1, 198 aa), ACP90_RS16600 (WP_062491710.1, 174 aa)
  AMP + ATP = 2 ADP
- PyrH, Uridylate kinase (COG0528; EC 2.7.4.22): ACP90_RS13825 (WP_022998459.1, 239 aa)
  UMP + ATP = UDP + ADP
- Ndk, Nucleoside diphosphate kinase (COG0105; EC 2.7.4.6): ACP90_RS17125 (WP_031270733.1, 140 aa)
  (1) a ribonucleoside 5'-diphosphate + ATP = a ribonucleoside 5'-triphosphate + ADP. (2) a 2'-deoxyribonucleoside 5'-diphosphate + ATP = a 2'-deoxyribonucleoside 5'-triphosphate + ADP
- PyrG, CTP synthase (UTP-ammonia lyase) (COG0504; EC 6.3.4.2): ACP90_RS14245 (WP_022998550.1, 542 aa)
  UTP + L-glutamine + ATP + H2O = CTP + L-glutamate + ADP + phosphate + 2 H(+)
Not found in this genome: PyrC (COG0418)
